Calvin cycle in Thalassospira mesophila

Class: Carbohydrate biosynthesis. Proteins placed by automatic annotation (unreviewed entries).

Member: fructose-bisphosphate aldolase (EC 4.1.2.13). Genes: TMES_12335 (A0A1Y2L0F4)
  beta-D-fructose 1,6-bisphosphate = D-glyceraldehyde 3-phosphate + dihydroxyacetone phosphate [RHEA:14729]
